EMBL GEMs Legionella moravica DSM 19234: Folate biosynthesis
Organism: Legionella moravica DSM 19234
3 reactions and 2 genes.
The model file names no subsystems; reactions are grouped by the subsystem or pathway that their identifiers have in BiGG, VMH, KEGG or MetaCyc, so a group may be only a fragment of its pathway.

1. Dihydroneopterin aldolase
   Dihydroneopterin → Glycolaldehyde + 2 Amino 4 hydroxy 6 hydroxymethyl 7 8 dihydropteridine  (cytosol)

2. Dihydropteroate synthase
   4-Aminobenzoate + 2 Amino 4 hydroxy 6 hydroxymethyl 7 8 dihydropteridine → Dihydropteroate + H2O  (cytosol)
   Genes: WP_081675586.1

3. PABB, EC 2.6.1.85
   Chorismate + Ammonium → 4-amino-4-deoxychorismate + H2O  (cytosol)
   Genes: WP_028384692.1